Lipopolysaccharide Biosynthesis / Recycling in Streptomyces vietnamensis GIM4 0001
Subsystem of EMBL GEMs Streptomyces vietnamensis GIM4 0001, a genome-scale metabolic model of Streptomyces vietnamensis GIM4 0001. It holds 4 reactions.
The model file names no subsystems; reactions are grouped by the subsystem or pathway that their identifiers have in BiGG, VMH, KEGG or MetaCyc, so a group may be only a fragment of its pathway.

1. Galactosyltransferase LPS O antigen biosynthesis (OGLT)
   Undecaprenyl phosphate + UDPgalactose => UMP + Undecaprenyl-diphosphate-galactose  (cytosol)

2. Rhamnosyl transferase LPS O antigen biosynthesis (ORLT)
   DTDP-L-rhamnose + Undecaprenyl-diphosphate-galactose => DTDP + H+ + Undecaprenyl-diphosphate-galactose-rhamnose  (cytosol)

3. Mannosyl transferase LPS O antigen biosynthesis (OMLT)
   GDP-D-mannose + Undecaprenyl-diphosphate-galactose-rhamnose => GDP + H+ + Undecaprenyl-diphosphate-galactose-rhamnose-mannose  (cytosol)

4. Abequosyl transferase LPS O antigen biosynthesis (OALT)
   Undecaprenyl-diphosphate-galactose-rhamnose-mannose + CDP-abequose => CDP + H+ + Undecaprenyl diphosphate galactose-rhamnose-mannose-abequose  (cytosol)